Isopentenyl diphosphate biosynthesis via DXP pathway in Allosphingosinicella flava

Class: Isoprenoid biosynthesis. Proteins placed by automatic annotation (unreviewed entries).

Sub-pathway: isopentenyl diphosphate from 1-deoxy-D-xylulose 5-phosphate
Step 1 of 6: 1-deoxy-D-xylulose-5-phosphate reductoisomerase (EC 1.1.1.267). Genes: dxr (IC614_03765, A0A7T2LML8)
  2-C-methyl-D-erythritol 4-phosphate + NADP(+) = 1-deoxy-D-xylulose 5-phosphate + NADPH + H(+) [RHEA:13717]
Step 3 of 6: 4-(cytidine 5'-diphospho)-2-C-methyl-D-erythritol kinase (EC 2.7.1.148). Genes: ispE (IC614_04495, A0A7T2GL37)
  4-CDP-2-C-methyl-D-erythritol + ATP = 4-CDP-2-C-methyl-D-erythritol 2-phosphate + ADP + H(+) [RHEA:18437]
Step 4 of 6: 2-C-methyl-D-erythritol 2,4-cyclodiphosphate synthase (EC 4.6.1.12); 2-C-methyl-D-erythritol 4-phosphate cytidylyltransferase (EC 2.7.7.60). Genes: ispDF (IC614_03605, A0A7T2GKS6)
  4-CDP-2-C-methyl-D-erythritol 2-phosphate = 2-C-methyl-D-erythritol 2,4-cyclic diphosphate + CMP [RHEA:23864]
  2-C-methyl-D-erythritol 4-phosphate + CTP + H(+) = 4-CDP-2-C-methyl-D-erythritol + diphosphate [RHEA:13429]
Step 5 of 6: (E)-4-hydroxy-3-methylbut-2-enyl-diphosphate synthase (flavodoxin) (EC 1.17.7.3). Genes: ispG (IC614_10460, A0A7T2GJ05)
  (2E)-4-hydroxy-3-methylbut-2-enyl diphosphate + oxidized [flavodoxin] + H2O + 2 H(+) = 2-C-methyl-D-erythritol 2,4-cyclic diphosphate + reduced [flavodoxin] [RHEA:43604]
Step 6 of 6: 4-hydroxy-3-methylbut-2-enyl diphosphate reductase (EC 1.17.7.4). Genes: ispH (IC614_04745, A0A7T2GL71)
  isopentenyl diphosphate + 2 oxidized [2Fe-2S]-[ferredoxin] + H2O = (2E)-4-hydroxy-3-methylbut-2-enyl diphosphate + 2 reduced [2Fe-2S]-[ferredoxin] + 2 H(+) [RHEA:24488]
  dimethylallyl diphosphate + 2 oxidized [2Fe-2S]-[ferredoxin] + H2O = (2E)-4-hydroxy-3-methylbut-2-enyl diphosphate + 2 reduced [2Fe-2S]-[ferredoxin] + 2 H(+) [RHEA:24825]
